A KEGG organism pathway
Organism: Pseudomonas nanhaiensis (Prokaryotes > Bacteria > other Gammaproteobacteria > Halopseudomonas)
Derived from the reference map by orthology, which does not show that the pathway is active here.
Only part of this genome's gene assignments is listed here.

Reactions:
- UDP-N-acetyl-alpha-D-glucosamine => UDP-N-acetyl-3-(1-carboxyvinyl)-D-glucosamine. Phosphoenolpyruvate + UDP-N-acetyl-alpha-D-glucosamine <=> UDP-N-acetyl-3-(1-carboxyvinyl)-D-glucosamine + Orthophosphate (R00660, EC 2.5.1.7). Catalysed by UDP-N-acetylglucosamine 1-carboxyvinyltransferase: murA (KEM63_13610).
- UDP-N-acetyl-3-(1-carboxyvinyl)-D-glucosamine => UDP-N-acetylmuramate. UDP-N-acetylmuramate + NAD+ <=> UDP-N-acetyl-3-(1-carboxyvinyl)-D-glucosamine + NADH + H+ (R03191, EC 1.3.1.98). Catalysed by UDP-N-acetylmuramate dehydrogenase: murB (KEM63_08940).
- UDP-N-acetylmuramate => UDP-N-acetylmuramoyl-L-alanine. ATP + UDP-N-acetylmuramate + L-Alanine <=> ADP + Orthophosphate + UDP-N-acetylmuramoyl-L-alanine (R03193, EC 6.3.2.8). Catalysed by UDP-N-acetylmuramate--alanine ligase: murC (KEM63_03265).
- UDP-N-acetylmuramoyl-L-alanine => UDP-N-acetylmuramoyl-L-alanyl-D-glutamate. ATP + UDP-N-acetylmuramoyl-L-alanine + D-Glutamate <=> ADP + Orthophosphate + UDP-N-acetylmuramoyl-L-alanyl-D-glutamate (R02783, EC 6.3.2.9). Catalysed by UDP-N-acetylmuramoylalanine--D-glutamate ligase: KEM63_03250.
- UDP-N-acetylmuramoyl-L-alanyl-gamma-D-glutamyl-L-lysine + D-Alanyl-D-alanine => UDPMurNAc(oyl-L-Ala-D-gamma-Glu-L-Lys-D-Ala-D-Ala). ATP + UDP-N-acetylmuramoyl-L-alanyl-gamma-D-glutamyl-L-lysine + D-Alanyl-D-alanine <=> ADP + Orthophosphate + UDPMurNAc(oyl-L-Ala-D-gamma-Glu-L-Lys-D-Ala-D-Ala) (R04573, EC 6.3.2.10). Catalysed by UDP-N-acetylmuramoyl-tripeptide--D-alanyl-D-alanine ligase: KEM63_03240.
- UDPMurNAc(oyl-L-Ala-D-gamma-Glu-L-Lys-D-Ala-D-Ala) + di-trans,poly-cis-Undecaprenyl phosphate => MurAc(oyl-L-Ala-D-gamma-Glu-L-Lys-D-Ala-D-Ala)-diphospho-undecaprenol. UDPMurNAc(oyl-L-Ala-D-gamma-Glu-L-Lys-D-Ala-D-Ala) + di-trans,poly-cis-Undecaprenyl phosphate <=> UMP + MurAc(oyl-L-Ala-D-gamma-Glu-L-Lys-D-Ala-D-Ala)-diphospho-undecaprenol (R05629, EC 2.7.8.13). Catalysed by phospho-N-acetylmuramoyl-pentapeptide-transferase: mraY (KEM63_03245).
- MurAc(oyl-L-Ala-D-gamma-Glu-L-Lys-D-Ala-D-Ala)-diphospho-undecaprenol => Undecaprenyl-diphospho-N-acetylmuramoyl-(N-acetylglucosamine)-L-alanyl-gamma-D-glutamyl-L-lysyl-D-alanyl-D-alanine. MurAc(oyl-L-Ala-D-gamma-Glu-L-Lys-D-Ala-D-Ala)-diphospho-undecaprenol + UDP-N-acetyl-alpha-D-glucosamine <=> Undecaprenyl-diphospho-N-acetylmuramoyl-(N-acetylglucosamine)-L-alanyl-gamma-D-glutamyl-L-lysyl-D-alanyl-D-alanine + UDP (R05662, EC 2.4.1.227). Catalysed by UDP-N-acetylglucosamine--N-acetylmuramyl-(pentapeptide) pyrophosphoryl-undecaprenol N-acetylglucosamine transferase: murG (KEM63_03260).
- UDP-N-acetylmuramoyl-L-alanyl-D-glutamate => UDP-N-acetylmuramoyl-L-alanyl-gamma-D-glutamyl-meso-2,6-diaminopimelate. ATP + UDP-N-acetylmuramoyl-L-alanyl-D-glutamate + meso-2,6-Diaminoheptanedioate <=> ADP + Orthophosphate + UDP-N-acetylmuramoyl-L-alanyl-gamma-D-glutamyl-meso-2,6-diaminopimelate (R02788, EC 6.3.2.13). Catalysed by UDP-N-acetylmuramoyl-L-alanyl-D-glutamate--2,6-diaminopimelate ligase: KEM63_03235.
- UDP-N-acetylmuramoyl-L-alanyl-gamma-D-glutamyl-meso-2,6-diaminopimelate + D-Alanyl-D-alanine => UDP-N-acetylmuramoyl-L-alanyl-D-glutamyl-6-carboxy-L-lysyl-D-alanyl-D-alanine. ATP + UDP-N-acetylmuramoyl-L-alanyl-gamma-D-glutamyl-meso-2,6-diaminopimelate + D-Alanyl-D-alanine <=> ADP + Orthophosphate + UDP-N-acetylmuramoyl-L-alanyl-D-glutamyl-6-carboxy-L-lysyl-D-alanyl-D-alanine (R04617, EC 6.3.2.10). Catalysed by UDP-N-acetylmuramoyl-tripeptide--D-alanyl-D-alanine ligase: KEM63_03240.
- UDP-N-acetylmuramoyl-L-alanyl-D-glutamyl-6-carboxy-L-lysyl-D-alanyl-D-alanine + di-trans,poly-cis-Undecaprenyl phosphate => Undecaprenyl-diphospho-N-acetylmuramoyl-L-alanyl-D-glutamyl-meso-2,6-diaminopimeloyl-D-alanyl-D-alanine. UDP-N-acetylmuramoyl-L-alanyl-D-glutamyl-6-carboxy-L-lysyl-D-alanyl-D-alanine + di-trans,poly-cis-Undecaprenyl phosphate <=> UMP + Undecaprenyl-diphospho-N-acetylmuramoyl-L-alanyl-D-glutamyl-meso-2,6-diaminopimeloyl-D-alanyl-D-alanine (R05630, EC 2.7.8.13). Catalysed by phospho-N-acetylmuramoyl-pentapeptide-transferase: mraY.
- Undecaprenyl-diphospho-N-acetylmuramoyl-L-alanyl-D-glutamyl-meso-2,6-diaminopimeloyl-D-alanyl-D-alanine => Undecaprenyl-diphospho-N-acetylmuramoyl-(N-acetylglucosamine)-L-alanyl-D-glutamyl-meso-2,6-diaminopimeloyl-D-alanyl-D-alanine. Undecaprenyl-diphospho-N-acetylmuramoyl-L-alanyl-D-glutamyl-meso-2,6-diaminopimeloyl-D-alanyl-D-alanine + UDP-N-acetyl-alpha-D-glucosamine <=> Undecaprenyl-diphospho-N-acetylmuramoyl-(N-acetylglucosamine)-L-alanyl-D-glutamyl-meso-2,6-diaminopimeloyl-D-alanyl-D-alanine + UDP (R05032, EC 2.4.1.227). Catalysed by UDP-N-acetylglucosamine--N-acetylmuramyl-(pentapeptide) pyrophosphoryl-undecaprenol N-acetylglucosamine transferase: murG.
- UDP-N-acetyl-3-(1-carboxyvinyl)-D-glucosamine => UDP-N-acetylmuramate. UDP-N-acetylmuramate + NADP+ <=> UDP-N-acetyl-3-(1-carboxyvinyl)-D-glucosamine + NADPH + H+ (R03192, EC 1.3.1.98). Catalysed by UDP-N-acetylmuramate dehydrogenase: murB.
- D-Alanine <=> D-Alanyl-D-alanine. ATP + 2 D-Alanine <=> ADP + Orthophosphate + D-Alanyl-D-alanine (R01150, EC 6.3.2.4). Catalysed by D-alanine-D-alanine ligase: KEM63_03270.
- trans,trans-Farnesyl diphosphate => di-trans,poly-cis-Undecaprenyl diphosphate. trans,trans-Farnesyl diphosphate + 8 Isopentenyl diphosphate <=> di-trans,poly-cis-Undecaprenyl diphosphate + 8 Diphosphate (R06447, EC 2.5.1.31). Catalysed by undecaprenyl diphosphate synthase: uppS (KEM63_12835).
- di-trans,poly-cis-Undecaprenyl diphosphate => di-trans,poly-cis-Undecaprenyl phosphate. di-trans,poly-cis-Undecaprenyl diphosphate + H2O <=> di-trans,poly-cis-Undecaprenyl phosphate + Orthophosphate (R05627, EC 3.6.1.27). Catalysed by undecaprenyl-diphosphatase: KEM63_16275.

Other genes on the map:
- KEM63_03230: penicillin-binding protein 2 [K03587; EC 3.4.16.4]
- ftsW (KEM63_03255): peptidoglycan glycosyltransferase [K03588; EC 2.4.99.28]
- mtgA (KEM63_16095): monofunctional biosynthetic peptidoglycan transglycosylase [K03814; EC 2.4.99.28]
- mrcB (KEM63_14295): penicillin-binding protein 1B [K05365; EC 2.4.99.28, 3.4.16.4]
- KEM63_01630: penicillin-binding protein 1A [K05366; EC 2.4.99.28, 3.4.16.4]
- mrdA (KEM63_04130): penicillin-binding protein 2 [K05515; EC 3.4.16.4]
- rodA (KEM63_04135): peptidoglycan glycosyltransferase [K05837; EC 2.4.99.28]
- KEM63_04150: D-alanyl-D-alanine carboxypeptidase [K07258; EC 3.4.16.4]
- dacB (KEM63_09495): D-alanyl-D-alanine carboxypeptidase/D-alanyl-D-alanine-endopeptidase [K07259; EC 3.4.16.4, 3.4.21.-]

The pathway described above: Peptidoglycan biosynthesis - Pseudomonas nanhaiensis
KEGG pathway pnn00550
Class: Metabolism > Glycan biosynthesis and metabolism

Peptidoglycan is a macromolecule made of long aminosugar strands cross-linked by short peptides. It forms the cell wall in bacteria surrounding the cytoplasmic membrane. The glycan strands are typically comprised of repeating N-acetylglucosamine (GlcNAc) and N-acetylmuramic acid (MurNAc) disaccharides. Each MurNAc is linked to a peptide of three to five amino acid residues. Disaccharide subunits are first assembled on the cytoplasmic side of the bacterial membrane on a polyisoprenoid anchor (lipid I and II). Polymerization of disaccharide subunits by transglycosylases and cross-linking of glycan strands by transpeptidases occur on the other side of the membrane. Bacterial cell wall biosynthesis inhibitors form a major class of antibiotics.
